Organism: Heliornis fulica. Proteins placed by automatic annotation (unreviewed entries).

Sub-pathway: FAD from FMN
Step 1 of 1: FAD synthase (EC 2.7.7.2). Genes: Flad1 (HELFUL_R02656, A0A7L2AP56)
  FMN + ATP + H(+) = FAD + diphosphate [RHEA:17237]

Pathway: FAD biosynthesis (cofactor biosynthesis) in Heliornis fulica.
